Tetrahydrofolate interconversion in Lepidopterella palustris CBS 459.81

Class: One-carbon metabolism. Proteins placed by automatic annotation (unreviewed entries).

Member: glycine hydroxymethyltransferase (EC 2.1.2.1). Genes: K432DRAFT_405126 (A0A8E2EA27), K432DRAFT_425050 (A0A8E2ED21)
  (6R)-5,10-methylene-5,6,7,8-tetrahydrofolate + glycine + H2O = (6S)-5,6,7,8-tetrahydrofolate + L-serine [RHEA:15481]
Other members. Genes: K432DRAFT_409289 (A0A8E2JAA6), K432DRAFT_382988 (A0A8E2JEI4), K432DRAFT_399767 (A0A8E2JKQ9)
